Pathway: retinoic acid signaling pathway
Species: Ictidomys tridecemlineatus
Database: Rat Genome Database Pathway Ontology annotations
Description: Retinoic acid, a vitamin A-derived metabolite, plays important roles in development and cell differentiation. All-trans retinoic acid (RA) binds to nuclear RA (RARs) and X (RXRs) receptor subtypes that once activated act as transcription factors.
Identifier: PW:0001014
Synonyms: RA signaling pathway
Parent terms: is a transcription factor mediated signaling pathway; is a vitamin A and metabolites signaling pathway; is a transcription pathway via transcription factor mediated signaling; part of vitamin A homeostasis
Evidence codes: ISO sequence orthology

Genes annotated directly (16):
- Ncoa1 (nuclear receptor coactivator 1): ISO PMID:19471584
- Ncor1 (nuclear receptor corepressor 1): ISO PMID:19471584
- Rarb (retinoic acid receptor beta): ISO PMID:17132850
- Psmc5 (proteasome 26S subunit, ATPase 5): ISO PMID:19471584
- Nrip1 (nuclear receptor interacting protein 1): ISO PMID:19471584
- Ncor2 (nuclear receptor corepressor 2): ISO PMID:19471584
- Rara (retinoic acid receptor alpha): ISO PMID:17132850
- Rarg (retinoic acid receptor gamma): ISO PMID:17132850
- Ncoa3 (nuclear receptor coactivator 3): ISO PMID:19471584
- Ncoa2 (nuclear receptor coactivator 2): ISO PMID:19471584
- Rxrb (retinoid X receptor beta): ISO PMID:17132853
- Trim24 (tripartite motif containing 24): ISO PMID:19471584
- Ncoa6 (nuclear receptor coactivator 6): ISO PMID:10866662
- Rxrg (retinoid X receptor gamma): ISO PMID:17132853
- Prame (PRAME nuclear receptor transcriptional regulator): ISO PMID:19471584
- Rxra (retinoid X receptor alpha): ISO PMID:17132853
